Organism: Sphingopyxis bauzanensis. Proteins placed by automatic annotation (unreviewed entries).

Sub-pathway: 7,8-diaminononanoate from 8-amino-7-oxononanoate (SAM route)
Step 1 of 1: adenosylmethionine--8-amino-7-oxononanoate transaminase (EC 2.6.1.62). Genes: bioA (CDQ92_06880, A0A246JUT5)
  (8S)-8-amino-7-oxononanoate + S-adenosyl-L-methionine = S-adenosyl-4-methylsulfanyl-2-oxobutanoate + (7R,8S)-7,8-diammoniononanoate [RHEA:16861]

Sub-pathway: biotin from 7,8-diaminononanoate
Step 1 of 2: dethiobiotin synthase (EC 6.3.3.3). Genes: bioD (CDQ92_06875, A0A246JUU0)
  (7R,8S)-7,8-diammoniononanoate + CO2 + ATP = (4R,5S)-dethiobiotin + ADP + phosphate + 3 H(+) [RHEA:15805]
  (7R,8S)-8-amino-7-(carboxyamino)nonanoate + ATP = (4R,5S)-dethiobiotin + ADP + phosphate + H(+) [RHEA:63684]
Step 2 of 2: biotin synthase (EC 2.8.1.6). Genes: bioB (CDQ92_18675, A0A246JNC0)
  (4R,5S)-dethiobiotin + (sulfur carrier)-SH + 2 reduced [2Fe-2S]-[ferredoxin] + 2 S-adenosyl-L-methionine = (sulfur carrier)-H + biotin + 2 5'-deoxyadenosine + 2 L-methionine + 2 oxidized [2Fe-2S]-[ferredoxin] [RHEA:22060]

Pathway: biotin biosynthesis (cofactor biosynthesis) in Sphingopyxis bauzanensis.
